# Cysteine and methionine metabolism - Parolsenella catena
KEGG pathway pcat00270
Organism: Parolsenella catena (Prokaryotes > Bacteria > Actinomycetota > Parolsenella)
Projected from a reference pathway through KEGG orthologs, so not all of it need apply to this organism.
Class: Metabolism > Amino acid metabolism

Cysteine biosynthesis, serine => cysteine (module M00021, complete in this genome):
(1) L-Serine <=> O-Acetyl-L-serine. L-Serine + Acetyl-CoA <=> O-Acetyl-L-serine + CoA (R00586, EC 2.3.1.30). Catalysed by serine O-acetyltransferase: cysE (Pcatena_01680).
(2) O-Acetyl-L-serine + Hydrogen sulfide => L-Cysteine. O-Acetyl-L-serine + Hydrogen sulfide <=> L-Cysteine + Acetate (R00897, EC 2.5.1.47). Catalysed by cysteine synthase: cysK (Pcatena_03200).

Methionine biosynthesis, aspartate => homoserine => methionine (module M00017, partly present):
(1) L-Aspartate => 4-Phospho-L-aspartate. ATP + L-Aspartate <=> ADP + 4-Phospho-L-aspartate (R00480, EC 2.7.2.4). Catalysed by aspartate kinase: lysC (Pcatena_11080).
(2) 4-Phospho-L-aspartate => L-Aspartate 4-semialdehyde. L-Aspartate 4-semialdehyde + Orthophosphate + NADP+ <=> 4-Phospho-L-aspartate + NADPH + H+ (R02291, EC 1.2.1.11). Catalysed by aspartate-semialdehyde dehydrogenase: asd (Pcatena_11070).
(3) L-Aspartate 4-semialdehyde <=> L-Homoserine. L-Homoserine + NAD+ <=> L-Aspartate 4-semialdehyde + NADH + H+ (R01773, EC 1.1.1.3). Catalysed by homoserine dehydrogenase: thrA (Pcatena_13620). Alternatively: L-Homoserine + NADP+ <=> L-Aspartate 4-semialdehyde + NADPH + H+ (R01775, EC 1.1.1.3). Catalysed by homoserine dehydrogenase: thrA.
(4) L-Homoserine <=> O-Succinyl-L-homoserine. Succinyl-CoA + L-Homoserine <=> CoA + O-Succinyl-L-homoserine (R01777, EC 2.3.1.46). Catalysed by homoserine O-succinyltransferase/O-acetyltransferase: metA (Pcatena_00800).
(5) O-Succinyl-L-homoserine => L-Cystathionine. Reaction R03260. No gene is listed for this step.
(6) From the product of step 3: L-Homoserine => O-Phospho-L-homoserine. ATP + L-Homoserine <=> ADP + O-Phospho-L-homoserine (R01771, EC 2.7.1.39). Catalysed by homoserine kinase: thrB (Pcatena_11100).
(7) O-Phospho-L-homoserine => L-Cystathionine. Reaction R13363. No gene is listed for this step.
(8) L-Cystathionine => L-Homocysteine. L-Cystathionine + H2O <=> L-Homocysteine + Ammonia + Pyruvate (R01286, EC 4.4.1.13). Catalysed by cysteine-S-conjugate beta-lyase: patB (Pcatena_11830).
(9) L-Homocysteine => L-Methionine. Reaction R00946 or R04405. No gene is listed for this step.

Cysteine biosynthesis, methionine => cysteine (module M00609, partly present):
(1) L-Methionine => S-Adenosyl-L-methionine. Orthophosphate + Diphosphate + S-Adenosyl-L-methionine <=> ATP + L-Methionine + H2O (R00177, EC 2.5.1.6). Catalysed by S-adenosylmethionine synthetase: metK (Pcatena_09220).
(2) S-Adenosyl-L-methionine => S-Adenosyl-L-homocysteine. Reaction R10404. No gene is listed for this step.
(3) S-Adenosyl-L-homocysteine => S-Ribosyl-L-homocysteine. S-Adenosyl-L-homocysteine + H2O <=> S-Ribosyl-L-homocysteine + Adenine (R00194, EC 3.2.2.9). Catalysed by adenosylhomocysteine nucleosidase: mtnN (Pcatena_11490).
(4) S-Ribosyl-L-homocysteine => L-Homocysteine. S-Ribosyl-L-homocysteine <=> (S)-4,5-Dihydroxypentane-2,3-dione + L-Homocysteine (R01291, EC 4.4.1.21). Catalysed by S-ribosylhomocysteine lyase: luxS (Pcatena_06890).
(5) L-Homocysteine => L-Cystathionine. Reaction R10305. No gene is listed for this step.
(6) L-Cystathionine <=> L-Cysteine. Reaction R01001. No gene is listed for this step.

Further reactions:
* S-Adenosylmethioninamine => 5'-Methylthioadenosine. S-Adenosylmethioninamine + Putrescine <=> 5'-Methylthioadenosine + Spermidine (R01920, EC 2.5.1.16). Catalysed by spermidine synthase: Pcatena_13320.
* 5'-Methylthioadenosine => 5-Methylthio-D-ribose. 5'-Methylthioadenosine + H2O <=> Adenine + 5-Methylthio-D-ribose (R01401, EC 3.2.2.9). Catalysed by adenosylhomocysteine nucleosidase: mtnN.
* 5'-Methylthioadenosine => S-Methyl-5-thio-D-ribose 1-phosphate. 5'-Methylthioadenosine + Orthophosphate <=> Adenine + S-Methyl-5-thio-D-ribose 1-phosphate (R01402, EC 2.4.2.28). Catalysed by purine-nucleoside/S-methyl-5'-thioadenosine phosphorylase / adenosine deaminase: Pcatena_06420.
* Methanethiol => L-Methionine. O-Acetyl-L-homoserine + Methanethiol <=> L-Methionine + Acetate (R00651, EC 2.5.1.49). Catalysed by O-acetylhomoserine (thiol)-lyase: metY_1 (Pcatena_10430), metY_2 (Pcatena_10620).
* L-Homoserine => O-Acetyl-L-homoserine. Acetyl-CoA + L-Homoserine <=> CoA + O-Acetyl-L-homoserine (R01776, EC 2.3.1.31). Catalysed by homoserine O-succinyltransferase/O-acetyltransferase: metA.
* O-Acetyl-L-homoserine => L-Homocysteine. O-Acetyl-L-homoserine + Hydrogen sulfide <=> L-Homocysteine + Acetate (R01287, EC 2.5.1.49). Catalysed by O-acetylhomoserine (thiol)-lyase: metY_1, metY_2.
* O-Acetyl-L-homoserine => L-Homocysteine. O-Acetyl-L-homoserine + Thiosulfate + Thioredoxin + H+ <=> L-Homocysteine + Sulfite + Thioredoxin disulfide + Acetate (R02026). Catalysed by O-acetylhomoserine (thiol)-lyase: metY_1, metY_2.
* 2-Oxobutanoate <=> (S)-2-Aminobutanoate. (S)-2-Aminobutanoate + 2-Oxoglutarate <=> 2-Oxobutanoate + L-Glutamate (R10991, EC 2.6.1.42). Catalysed by branched-chain amino acid aminotransferase: ilvE (Pcatena_05630).
* L-Cysteine <=> Pyruvate. L-Cysteine + H2O <=> Hydrogen sulfide + Pyruvate + Ammonia (R00782, EC 4.4.1.13). Catalysed by cysteine-S-conjugate beta-lyase: patB.
* 3-Sulfino-L-alanine => 3-Sulfinylpyruvate. 3-Sulfino-L-alanine + 2-Oxoglutarate <=> 3-Sulfinylpyruvate + L-Glutamate (R02619, EC 2.6.1.1). Catalysed by aspartate aminotransferase: yhdR (Pcatena_15420).
* Mercaptopyruvate => 3-Mercaptolactate. 3-Mercaptolactate + NAD+ <=> Mercaptopyruvate + NADH + H+ (R03104, EC 1.1.1.27). Catalysed by L-lactate dehydrogenase: ldh (Pcatena_00310).
* L-Cysteine <=> Mercaptopyruvate. L-Cysteine + 2-Oxoglutarate <=> Mercaptopyruvate + Glutamate (R00896, EC 2.6.1.1). Catalysed by aspartate aminotransferase: yhdR.
* L-Cysteate <=> 3-Sulfopyruvate. L-Cysteate + 2-Oxoglutarate <=> 3-Sulfopyruvate + L-Glutamate (R02433, EC 2.6.1.1). Catalysed by aspartate aminotransferase: yhdR.
* L-Cystine => Thiocysteine. L-Cystine + H2O <=> Pyruvate + Ammonia + Thiocysteine (R02408, EC 4.4.1.13). Catalysed by cysteine-S-conjugate beta-lyase: patB.
* L-Serine => Dehydroalanine. L-Serine <=> Dehydroalanine + H2O (R00590, EC 4.3.1.17). Catalysed by L-serine dehydratase: Pcatena_15640.
* O-Phospho-L-serine <=> 3-Phosphonooxypyruvate. O-Phospho-L-serine + 2-Oxoglutarate <=> 3-Phosphonooxypyruvate + L-Glutamate (R04173, EC 2.6.1.52). Catalysed by phosphoserine aminotransferase: serC (Pcatena_09970).
* 3-Phosphonooxypyruvate <=> 3-Phospho-D-glycerate. 3-Phospho-D-glycerate + NAD+ <=> 3-Phosphonooxypyruvate + NADH + H+ (R01513, EC 1.1.1.95). Catalysed by D-3-phosphoglycerate dehydrogenase / 2-oxoglutarate reductase: serA (Pcatena_09980).
* O-Phospho-L-serine => L-Cysteine. O-Phospho-L-serine + Hydrogen sulfide <=> L-Cysteine + Orthophosphate (R07274, EC 2.5.1.47). Catalysed by cysteine synthase: cysK.

Modules complete in this genome:
* Cysteine biosynthesis, serine => cysteine (M00021)
